Aminoacyl-tRNA synthetases in Thermoclostridium stercorarium sub stercorarium DSM 8532

Genome GCF_000331995.1 (Clostridia); 22 of 26 orthologous groups present.

- AlaS, Alanyl-tRNA synthetase (COG0013; EC 6.1.1.7): CST_RS06615 (WP_015359076.1, 879 aa)
- AsnS, Aspartyl/asparaginyl-tRNA synthetase (COG0017; EC 6.1.1.22): CST_RS04490 (WP_015358646.1, 463 aa)
- ArgS, Arginyl-tRNA synthetase (COG0018; EC 6.1.1.19): CST_RS11825 (WP_015360165.1, 563 aa)
- AspS, Aspartyl-tRNA synthetase (COG0173; EC 6.1.1.12): CST_RS03105 (WP_015358371.1, 596 aa), CST_RS08985 (WP_015359577.1, 581 aa)
- CysS, Cysteinyl-tRNA synthetase (COG0215; EC 6.1.1.16): CST_RS01230 (WP_015357986.1, 462 aa)
- GatA, Asp-tRNAAsn/Glu-tRNAGln amidotransferase A subunit or related amidase (COG0154; EC 6.3.5.7): CST_RS08975 (WP_015359575.1, 486 aa)
- GatB, Asp-tRNAAsn/Glu-tRNAGln amidotransferase B subunit (COG0064): CST_RS08970 (WP_015359574.1, 471 aa)
- GatC, Asp-tRNAAsn/Glu-tRNAGln amidotransferase C subunit (COG0721): CST_RS08980 (WP_015359576.1, 97 aa)
- GRS1, Glycyl-tRNA synthetase (COG0423; EC 6.1.1.14): CST_RS09460 (WP_015359674.1, 463 aa)
- HisS, Histidyl-tRNA synthetase (COG0124; EC 6.1.1.21): CST_RS03100 (WP_015358370.1, 425 aa)
- IleS, Isoleucyl-tRNA synthetase (COG0060; EC 6.1.1.5): CST_RS02765 (WP_041746526.1, 921 aa)
- LeuS, Leucyl-tRNA synthetase (COG0495; EC 6.1.1.4): CST_RS02920 (WP_015358337.1, 814 aa)
- LysU, Lysyl-tRNA synthetase (class II) (COG1190; EC 6.1.1.6): CST_RS11290 (WP_015360053.1, 500 aa)
- MetG, Methionyl-tRNA synthetase (COG0143; EC 6.1.1.10): CST_RS08045 (WP_015359378.1, 663 aa), CST_RS10775 (WP_015359939.1, 651 aa)
- PheS, Phenylalanyl-tRNA synthetase alpha subunit (COG0016; EC 6.1.1.20): CST_RS05035 (WP_015358762.1, 339 aa)
- PheT, Phenylalanyl-tRNA synthetase beta subunit (COG0072; EC 6.1.1.20): CST_RS05040 (WP_015358763.1, 792 aa)
- ProS, Prolyl-tRNA synthetase (COG0442; EC 6.1.1.15): CST_RS06735 (WP_015359100.1, 576 aa), CST_RS11195 (WP_015360031.1, 478 aa)
- SerS, Seryl-tRNA synthetase (COG0172; EC 6.1.1.11): CST_RS00055 (WP_015357743.1, 431 aa)
- TrpS, Tryptophanyl-tRNA synthetase (COG0180; EC 6.1.1.2): CST_RS07890 (WP_015359343.1, 361 aa)
- TyrS, Tyrosyl-tRNA synthetase (COG0162; EC 6.1.1.1): CST_RS09865 (WP_015359759.1, 410 aa)
- ThrS, Threonyl-tRNA synthetase (COG0441; EC 6.1.1.3): CST_RS03785 (WP_015358506.1, 645 aa), CST_RS08050 (WP_015359379.1, 549 aa)
- ValS, Valyl-tRNA synthetase (COG0525; EC 6.1.1.9): CST_RS09990 (WP_015485099.1, 885 aa)
Not found in this genome: GlyS (COG0751), GlyQ (COG0752), LysS (COG1384), SepRS (COG2024)
